Organism: Microvirga tunisiensis. Proteins placed by automatic annotation (unreviewed entries).

Sub-pathway: protoheme from protoporphyrin-IX
Step 1 of 1: protoporphyrin ferrochelatase (EC 4.98.1.1); coproporphyrin ferrochelatase (EC 4.99.1.9). Genes: hemH (FS320_07040, A0A5N7MDP5)
  heme b + 2 H(+) = protoporphyrin IX + Fe(2+) [RHEA:22584]
  Fe-coproporphyrin III + 2 H(+) = coproporphyrin III + Fe(2+) [RHEA:49572]

Pathway: protoheme biosynthesis (porphyrin-containing compound metabolism) in Microvirga tunisiensis.
